AGORA2 Desulfomicrobium orale DSM 12838: genome-scale metabolic model of Desulfomicrobium orale DSM 12838 (version 2.01)
AGORA2 reconstructs the metabolism of human-associated microbes: drafts from KBase/ModelSEED refined with the DEMETER pipeline (Heinken et al. 2023, PMID 36658342).

The model has 1094 reactions, 1059 metabolites and 476 genes. Metabolites by compartment: cytosol 835, extracellular space 112, periplasm 112.

Subsystems (reactions, genes):
- Transport, periplasmatic: 229, 0
- Glycerophospholipid metabolism: 125, 19
- Exchange/demand reaction: 119, 102
- Fatty acid synthesis: 106, 15
- Nucleotide interconversion: 39, 15
- Cell wall biosynthesis: 31, 17
- Lipopolysaccharide biosynthesis: 30, 14
- Valine, leucine, and isoleucine metabolism: 21, 11
- Glycolysis/gluconeogenesis: 21, 24
- Vitamin B12 metabolism: 18, 10
- Peptide metabolism: 18, 4
- Folate metabolism: 17, 11
- NAD metabolism: 14, 12
- Methionine and cysteine metabolism: 13, 11
- Arginine and proline metabolism: 13, 14
- Ubiquinone and other terpenoid-quinone biosynthesis: 13, 1
- Terpenoid backbone biosynthesis: 13, 6
- Pentose phosphate pathway: 13, 11
- Purine synthesis: 12, 12
- Glycine, serine, alanine, and threonine metabolism: 12, 13
- Citric acid cycle: 11, 10
- Reactions with no subsystem: 11, 2
- CoA synthesis: 10, 8
- Vitamin B2 metabolism: 10, 7
- Pyruvate metabolism: 9, 9
- Pyrimidine synthesis: 9, 17
- Phenylalanine metabolism: 9, 11
- Aminosugar metabolism: 8, 9
- Thiamine metabolism: 8, 8
- Glyoxylate and dicarboxylate metabolism: 8, 8
- Alanine and aspartate metabolism: 7, 11
- Histidine metabolism: 7, 7
- Vitamin B6 metabolism: 6, 5
- Starch and sucrose metabolism: 6, 4
- Biotin metabolism: 6, 6
- Pyrimidine catabolism: 6, 3
- Glutamate metabolism: 6, 5
- Fructose and mannose metabolism: 5, 5
- Unassigned: 5, 4
- Lysine metabolism: 4, 3
- Purine catabolism: 4, 5
- Propanoate metabolism: 4, 10
- Urea cycle: 4, 4
- Sulfur metabolism: 4, 4
- Heme synthesis: 4, 4
- Tryptophan metabolism: 4, 2
- Tetrahydrobiopterin metabolism: 3, 3
- Cholesterol metabolism: 3, 2
- Nucleotide salvage pathway: 3, 4
- Inositol phosphate metabolism: 3, 1
- Tyrosine metabolism: 3, 5
- Fatty acid oxidation: 2, 7
- Glutathione metabolism: 2, 4
- Others: 2, 2
- Nucleotide sugar metabolism: 2, 2
- Galactose metabolism: 2, 5
- tRNA Charging: 2, 3
- ROS detoxification: 2, 3
- Aminobenzoate degradation: 1, 1
- Pentose and glucuronate interconversions: 1, 1
- Beta-alanine metabolism: 1, 1
- Methane metabolism: 1, 4
- Nitrogen metabolism: 1, 0
- Miscellaneous: 1, 0
- Naphthalene degradation: 1, 1
- Aminophosphonate metabolism: 1, 1
- Oxidative phosphorylation: 1, 2
- Lipoate metabolism: 1, 1
- Biosynthesis of siderophore group nonribosomal peptides: 1, 1
- Selenoamino acid metabolism: 1, 1
- Drug metabolism: 1, 0